Protein lipoylation via endogenous pathway in Aspergillus tubingensis CBS 134.48

Class: Protein modification. Proteins placed by automatic annotation (unreviewed entries).

Sub-pathway: protein N(6)-(lipoyl)lysine from octanoyl-[acyl-carrier-protein]
Step 1 of 2: lipoyl(octanoyl) transferase (EC 2.3.1.181). Genes: ASPTUDRAFT_191763 (A0A1L9N1Z1)
  octanoyl-[ACP] + L-lysyl-[protein] = N(6)-octanoyl-L-lysyl-[protein] + holo-[ACP] + H(+) [RHEA:17665]
Step 2 of 2: lipoyl synthase (EC 2.8.1.8). Genes: ASPTUDRAFT_31338 (A0A1L9N241)
  [[Fe-S] cluster scaffold protein carrying a second [4Fe-4S](2+) cluster] + N(6)-octanoyl-L-lysyl-[protein] + 2 oxidized [2Fe-2S]-[ferredoxin] + 2 S-adenosyl-L-methionine + 4 H(+) = [[Fe-S] cluster scaffold protein] + N(6)-[(R)-dihydrolipoyl]-L-lysyl-[protein] + 4 Fe(3+) + 2 hydrogen sulfide + 2 5'-deoxyadenosine + 2 L-methionine + 2 reduced [2Fe-2S]-[ferredoxin] [RHEA:16585]
